EMBL GEMs Brachybacterium massiliense mt5: Starch and sucrose metabolism
Organism: Brachybacterium massiliense mt5
3 reactions and 4 genes.
The model file names no subsystems; reactions are grouped by the subsystem or pathway that their identifiers have in BiGG, VMH, KEGG or MetaCyc, so a group may be only a fragment of its pathway.

- H2O + Cellobiose → 2 D-Glucose in the cytosol. Beta-glucosidase (EC 3.2.1.74), encoded by WP_087485798.1 or WP_087486312.1.
- H2O + Maltose → 2 D-Glucose in the cytosol. Alpha glucosidase (EC 3.2.1.20), encoded by WP_087483298.1.
- Maltose + Phosphate → D-Glucose + Beta D Glucose 1 phosphate in the cytosol. Maltose phosphorylase (EC 2.4.1.8), encoded by WP_087484498.1.